DUMP biosynthesis in Oceanisphaera profunda

Class: Pyrimidine metabolism. Proteins placed by automatic annotation (unreviewed entries).

Sub-pathway: dUMP from dCTP (dUTP route)
Step 1 of 2: dCTP deaminase (EC 3.5.4.13). Genes: dcd (CBP31_14995, A0A1Y0D892)
  dCTP + H2O + H(+) = dUTP + NH4(+) [RHEA:22680]
Step 2 of 2: dUTP diphosphatase (EC 3.6.1.23). Genes: dut (CBP31_08355, A0A1Y0D526)
  dUTP + H2O = dUMP + diphosphate + H(+) [RHEA:10248]
